Pathway: Homologous recombination - Labrus mixtus (cuckoo wrasse)
KEGG pathway lmix03440
Organism: Labrus mixtus (cuckoo wrasse) (Eukaryotes > Animals > Fishes > other Teleostei)
Projected from a reference pathway through KEGG orthologs, so not all of it need apply to this organism.
Class: Genetic Information Processing > Replication and repair

Homologous recombination (HR) is essential for the accurate repair of DNA double-strand breaks (DSBs), potentially lethal lesions. HR takes place in the late S-G2 phase of the cell cycle and involves the generation of a single-stranded region of DNA, followed by strand invasion, formation of a Holliday junction, DNA synthesis using the intact strand as a template, branch migration and resolution. It is investigated that RecA/Rad51 family proteins play a central role. The breast cancer susceptibility protein Brca2 and the RecQ helicase BLM (Bloom syndrome mutated) are tumor suppressors that maintain genome integrity, at least in part, through HR.

Interactions and regulation (reference wiring, genes placed by orthology)
atm phosphorylates 132955294 [BRCA1].
132955294 [BRCA1] binds brip1, bard1 and abraxas1.
132955294 [BRCA1] is linked to brca2 (relation type not given).
brip1 binds topbp1.
rad50 binds mre11a.
rad50 is linked to nbn (relation type not given).
babam1 binds babam2, brcc3 and abraxas1.
babam1 is linked to uimc1 (relation type not given).
sycp3 inhibits brca2.

Genes
132975532: polyribonucleotide nucleotidyltransferase 1, mitochondrial [K00962; EC 2.7.7.8]
cdk1 (132975767): (RefSeq) cyclin-dependent kinase 1 [K02087; EC 2.7.11.22, 2.7.11.23]
cdk2 (132977839): (RefSeq) cyclin-dependent kinase 2 [K02206; EC 2.7.11.22]
mcm5 (132954093): (RefSeq) DNA replication licensing factor MCM5 [K02209; EC 5.6.2.3]
mcm7 (132981559): (RefSeq) DNA replication licensing factor MCM7 isoform X1 [K02210; EC 5.6.2.3]
mcm4 (132979236): (RefSeq) DNA replication licensing factor MCM4 [K02212; EC 5.6.2.3]
chek1 (132987885): (RefSeq) serine/threonine-protein kinase Chk1 [K02216; EC 2.7.11.1]
pold1 (132954074): (RefSeq) DNA polymerase delta catalytic subunit [K02327; EC 2.7.7.7]
pold2 (132973988): DNA polymerase delta subunit 2 [K02328]
mcm2 (132977273): (RefSeq) DNA replication licensing factor MCM2 [K02540; EC 5.6.2.3]
mcm3 (132985286): (RefSeq) DNA replication licensing factor MCM3 [K02541; EC 5.6.2.3]
mcm6 (132978786): (RefSeq) DNA replication licensing factor MCM6 [K02542; EC 5.6.2.3]
rad1 (132992005): (RefSeq) cell cycle checkpoint protein RAD1 [K02830; EC 3.1.11.2]
ssbp1 (132956204): single-strand DNA-binding protein [K03111]
top3b (132973840): (RefSeq) DNA topoisomerase 3-beta-1 [K03165; EC 5.6.2.1]
top3a (132995782): (RefSeq) LOW QUALITY PROTEIN: DNA topoisomerase 3-alpha [K03165; EC 5.6.2.1]
pold3 (132979535): DNA polymerase delta subunit 3 [K03504]
pold4 (132986244): DNA polymerase delta subunit 4 [K03505]
tp53 (132958779): (RefSeq) cellular tumor antigen p53 [K04451]
rad51 (132985321): DNA repair protein RAD51 [K04482]
atm (132980239): (RefSeq) serine-protein kinase ATM [K04728; EC 2.7.11.1]
atr (132992763): (RefSeq) serine/threonine-protein kinase ATR [K06640; EC 2.7.11.1]
chek2 (132974277): (RefSeq) serine/threonine-protein kinase Chk2 [K06641; EC 2.7.11.1]
rad17 (132973864): cell cycle checkpoint protein [K06662]
rpa1 (132980481): (RefSeq) replication protein A 70 kDa DNA-binding subunit [K07466]
132988009: replication protein A 70 kDa DNA-binding subunit-like isoform X1 [K07466]
mlh1 (132975812): DNA mismatch repair protein MLH1 [K08734]
msh6 (132975172): DNA mismatch repair protein MSH6 [K08737]
brca2 (132980725): breast cancer 2 susceptibility protein [K08775]
mus81 (132958523): crossover junction endonuclease MUS81 [K08991; EC 3.1.22.-]
slx4 (132985243): structure-specific endonuclease subunit SLX4 (BTB/POZ domain-containing protein 12) [K10484]
ube2nb (132956146): (RefSeq) ubiquitin-conjugating enzyme E2Nb [K10580; EC 2.3.2.23]
ube2na (132972303): (RefSeq) ubiquitin-conjugating enzyme E2Na [K10580; EC 2.3.2.23]
herc2 (132956639): (RefSeq) E3 ubiquitin-protein ligase HERC2 isoform X1 [K10595; EC 2.3.2.26]
132955294: breast cancer type 1 susceptibility protein-like isoform X1 [K10605; EC 2.3.2.27]
rad18 (132977384): (RefSeq) E3 ubiquitin-protein ligase RAD18 isoform X1 [K10627; EC 2.3.2.27]
rnf8 (132984840): (RefSeq) E3 ubiquitin-protein ligase rnf8 isoform X1 [K10667; EC 2.3.2.27]
bard1 (132987273): BRCA1-associated RING domain protein 1 [K10683]
ube2v1 (132977115): ubiquitin-conjugating enzyme E2 variant [K10704]
ube2v2 (132979237): ubiquitin-conjugating enzyme E2 variant [K10704]
132989898: ubiquitin-conjugating enzyme E2 variant [K10704]
topbp1 (132994673): topoisomerase (DNA) II binding protein 1 [K10728]
recql4 (132991195): (RefSeq) ATP-dependent DNA helicase Q4 [K10730; EC 5.6.2.4]
rpa2 (132983745): replication factor A2 [K10739]
132990999: replication factor A2 [K10739]
rpa3 (132991449): replication factor A3 [K10740]
dna2 (132975455): (RefSeq) DNA replication ATP-dependent helicase/nuclease DNA2 [K10742; EC 5.6.2.3, 3.1.-.-]
exo1 (132975947): exonuclease 1 [K10746; EC 3.1.-.-]
lig1 (132979507): (RefSeq) DNA ligase 1 [K10747; EC 6.5.1.1, 6.5.1.6, 6.5.1.7]
mre11a (132980424): double-strand break repair protein MRE11 [K10865]
rad50 (132988068): DNA repair protein RAD50 [K10866; EC 3.6.-.-]
nbn (132983193): nibrin [K10867]
rad51c (132990221): RAD51-like protein 2 [K10870]
rad51d (132988629): RAD51-like protein 3 [K10871]
rad52 (132972365): DNA repair and recombination protein RAD52 [K10873]
rad54l (132972013): DNA repair and recombination protein RAD54 and RAD54-like protein [K10875; EC 5.6.2.-]
rad54b (132983989): DNA repair and recombination protein RAD54B [K10877; EC 5.6.2.-]
xrcc2 (132994403): DNA-repair protein XRCC2 [K10879]
xrcc3 (132985467): DNA-repair protein XRCC3 [K10880]
fancm (132993641): fanconi anemia group M protein [K10896]
blm (132972472): (RefSeq) recQ-like DNA helicase BLM isoform X1 [K10901; EC 5.6.2.4]
recql5 (132995731): (RefSeq) ATP-dependent DNA helicase Q5 [K10902; EC 5.6.2.4]
hus1 (132994382): HUS1 checkpoint protein [K10903]
atrip (132976950): ATR interacting protein [K10905]
rmi1 (132974667): RecQ-mediated genome instability protein 1 [K10990]
rad9a (132981896): (RefSeq) cell cycle checkpoint control protein RAD9A [K10994; EC 3.1.11.2]
rtel1 (132989721): (RefSeq) regulator of telomere elongation helicase 1 [K11136; EC 5.6.2.3]
132956217: histone H2A-like [K11251]
132956529: histone H2A-like [K11251]
132958544: histone H2A.Z [K11251]
132973361: histone H2A-like [K11251]
132973363: histone H2A-like [K11251]
132973368: histone H2A-like [K11251]
132973502: histone H2A, sperm-like [K11251]
132974347: histone H2A.V isoform X1 [K11251]
132975747: core histone macro-H2A.2 [K11251]
132979885: late histone H2A.2.2-like [K11251]
132979901: late histone H2A.2.2-like [K11251]
132983342: histone H2A [K11251]
132983343: histone H2A-like [K11251]
132983344: histone H2A-like [K11251]
132983345: histone H2A-like [K11251]
132983359: histone H2AX-like [K11251]
132983382: histone H2A [K11251]
132983383: histone H2A [K11251]
132983384: histone H2A [K11251]
132983385: histone H2A [K11251]
132983386: histone H2A [K11251]
132983387: histone H2A [K11251]
132983405: histone H2A [K11251]
132983407: histone H2A [K11251]
132986130: histone H2A [K11251]
132986147: histone H2A [K11251]
132986163: histone H2A [K11251]
132988200: core histone macro-H2A.1 isoform X1 [K11251]
132988583: histone H2A [K11251]
132988906: histone H2AX [K11251]
pds5b (132987974): sister chromatid cohesion protein PDS5 [K11267]
pds5a (132994781): sister chromatid cohesion protein PDS5 [K11267]
132955443: histone H1.0-B [K11275]
132974796: histone H1-like [K11275]
132983353: histone H1-like [K11275]
132983355: histone H1-like [K11275]
132983374: histone H1-like [K11275]
132983398: histone H1-like [K11275]
132983402: histone H1-like [K11275]
132986018: histone H1-like [K11275]
brcc3 (132992462): BRCA1/BRCA2-containing complex subunit 3 [K11864; EC 3.4.19.-]
babam2 (132993042): BRCA1-A complex subunit BRE [K12173]
slx1b (132958651): structure-specific endonuclease subunit SLX1 [K15078; EC 3.6.1.-]
pif1 (132978329): (RefSeq) ATP-dependent DNA helicase PIF1 [K15255; EC 5.6.2.3]
gen1 (132984925): holliday junction resolvase GEN1/YEN1 [K15338; EC 3.1.-.-]
brip1 (132980135): (RefSeq) Fanconi anemia group J protein isoform X1 [K15362; EC 5.6.2.3]
rmi2 (132995484): RecQ-mediated genome instability protein 2 [K15365]
pias4a (132961609): (RefSeq) E3 SUMO-protein ligase PIAS4-A [K16065; EC 2.3.2.27]
sycp3 (132973599): synaptonemal complex protein 3 [K19528]
abraxas1 (132992365): BRCA1-A complex subunit Abraxas [K20774]
uimc1 (132988603): BRCA1-A complex subunit RAP80 [K20775]
babam1 (132967670): BRISC and BRCA1-A complex member 1 [K20776]
rnf168 (132980987): (RefSeq) E3 ubiquitin-protein ligase rnf168 [K20779; EC 2.3.2.31]
mdc1 (132983006): mediator of DNA damage checkpoint protein 1 [K20780]
tp53bp1 (132978478): tumor suppressor p53-binding protein 1 [K20915]
nsmce2 (132984286): E3 SUMO-protein ligase NSE2 [K22756; EC 2.3.2.-]
fignl1 (132975970): fidgetin-like protein 1 [K22766; EC 5.6.2.-]
smc5 (132989449): structural maintenance of chromosomes protein 5 [K22803]
smc6 (132984965): structural maintenance of chromosomes protein 6 [K22804]
smc6 (132993200): structural maintenance of chromosomes protein 6 [K22804]
spidr (132979234): DNA repair-scaffolding protein [K22806]
nsmce1 (132985346): (RefSeq) non-structural maintenance of chromosomes element 1 homolog [K22817; EC 2.3.2.27]
ndnl2 (132990207): non-structural maintenance of chromosomes element 3 [K22823]
nsmce4a (132975136): non-structural maintenance of chromosomes element 4 [K22825]
zswim7 (132988681): zinc finger SWIM domain-containing protein 7 [K25770]
